7,8-dihydroneopterin triphosphate biosynthesis in Micromonospora palomenae

Class: Cofactor biosynthesis. Proteins placed by automatic annotation (unreviewed entries).

Sub-pathway: 7,8-dihydroneopterin triphosphate from GTP
Step 1 of 1: GTP cyclohydrolase I (EC 3.5.4.16). Genes: folE (FHX75_1262, A0A561WCG4), folE (FHX75_121484, A0A561WGE3)
  GTP + H2O = 7,8-dihydroneopterin 3'-triphosphate + formate + H(+) [RHEA:17473]
